A KEGG organism pathway
Organism: Acidilutibacter cellobiosedens (Prokaryotes > Bacteria > other Bacillota > Acidilutibacter)
Genes are placed on KEGG's reference pathway by orthology. The organism may not use every step.

[Reaction sequence 1 (genes listed for only part of it)]
(1) CO2 + D-Ribulose 1,5-bisphosphate => 3-Phospho-D-glycerate. Reaction R00024. No gene is listed for this step.
(2) 3-Phospho-D-glycerate => 3-Phospho-D-glyceroyl phosphate. ATP + 3-Phospho-D-glycerate <=> ADP + 3-Phospho-D-glyceroyl phosphate (R01512, EC 2.7.2.3). Catalysed by phosphoglycerate kinase: pgk (EQM13_12980).
(3) 3-Phospho-D-glyceroyl phosphate => D-Glyceraldehyde 3-phosphate. D-Glyceraldehyde 3-phosphate + Orthophosphate + NAD+ <=> 3-Phospho-D-glyceroyl phosphate + NADH + H+ (R01061, EC 1.2.1.12). Catalysed by glyceraldehyde 3-phosphate dehydrogenase (phosphorylating): gap (EQM13_12985).
(4) D-Glyceraldehyde 3-phosphate <=> Glycerone phosphate (R01015, EC 5.3.1.1). Catalysed by triosephosphate isomerase (TIM): EQM13_14055, EQM13_04035, EQM13_12975.
(5) D-Glyceraldehyde 3-phosphate + Glycerone phosphate => D-Fructose 1,6-bisphosphate. D-Fructose 1,6-bisphosphate <=> Glycerone phosphate + D-Glyceraldehyde 3-phosphate (R01068, EC 4.1.2.13). Catalysed by fructose-bisphosphate aldolase, class II: fba (EQM13_09630), EQM13_09920, EQM13_03965, EQM13_02700.
(6) D-Fructose 1,6-bisphosphate => D-Fructose 6-phosphate. D-Fructose 1,6-bisphosphate + H2O <=> D-Fructose 6-phosphate + Orthophosphate (R00762, EC 3.1.3.11). Catalysed by fructose-1,6-bisphosphatase II: glpX (EQM13_03165).
(7) D-Fructose 6-phosphate + D-Glyceraldehyde 3-phosphate <=> D-Erythrose 4-phosphate + D-Xylulose 5-phosphate (R01067, EC 2.2.1.1). Catalysed by transketolase: EQM13_04580, EQM13_04585.
(8) D-Erythrose 4-phosphate + Glycerone phosphate => Sedoheptulose 1,7-bisphosphate. Sedoheptulose 1,7-bisphosphate <=> Glycerone phosphate + D-Erythrose 4-phosphate (R01829, EC 4.1.2.13). Catalysed by fructose-bisphosphate aldolase, class II: fba, EQM13_09920, EQM13_03965, EQM13_02700.
(9) From the product of step 7: D-Erythrose 4-phosphate + D-Fructose 6-phosphate => Sedoheptulose 7-phosphate + D-Glyceraldehyde 3-phosphate. Sedoheptulose 7-phosphate + D-Glyceraldehyde 3-phosphate <=> D-Erythrose 4-phosphate + D-Fructose 6-phosphate (R08575, EC 2.2.1.2). Catalysed by transaldolase: fsa (EQM13_03160).
(10) From the product of step 8: Sedoheptulose 1,7-bisphosphate => Sedoheptulose 7-phosphate. Reaction R01845. No gene is listed for this step.
(11) Sedoheptulose 7-phosphate + D-Glyceraldehyde 3-phosphate <=> D-Ribose 5-phosphate + D-Xylulose 5-phosphate (R01641, EC 2.2.1.1). Catalysed by transketolase: EQM13_04580, EQM13_04585.
(12) D-Ribose 5-phosphate <=> D-Ribulose 5-phosphate (R01056, EC 5.3.1.6). Catalysed by ribose 5-phosphate isomerase B: rpiB (EQM13_03210).
(13) From the product of step 11: D-Xylulose 5-phosphate => D-Ribulose 5-phosphate. D-Ribulose 5-phosphate <=> D-Xylulose 5-phosphate (R01529, EC 5.1.3.1). Catalysed by ribulose-phosphate 3-epimerase: EQM13_10065, EQM13_08915, EQM13_08180, EQM13_15240.
(14) D-Ribulose 5-phosphate => D-Ribulose 1,5-bisphosphate. Reaction R01523. No gene is listed for this step.

The pathway described above: Carbon fixation in photosynthetic organisms - Acidilutibacter cellobiosedens
KEGG pathway spoa00710
Class: Metabolism > Energy metabolism
